Tetrahydrofolate biosynthesis in Metarhizium album ARSEF 1941

Class: Cofactor biosynthesis. Proteins placed by automatic annotation (unreviewed entries).

Sub-pathway: 4-aminobenzoate from chorismate
Step 1 of 2: aminodeoxychorismate synthase (EC 2.6.1.85). Genes: MAM_06529 (A0A0B2WNW1)
  chorismate + L-glutamine = 4-amino-4-deoxychorismate + L-glutamate [RHEA:11672]

Sub-pathway: 7,8-dihydrofolate from 2-amino-4-hydroxy-6-hydroxymethyl-7,8-dihydropteridine diphosphate and 4-aminobenzoate
Step 1 of 2: dihydropteroate synthase (EC 2.5.1.15); 2-amino-4-hydroxy-6-hydroxymethyldihydropteridine diphosphokinase (EC 2.7.6.3); dihydroneopterin aldolase (EC 4.1.2.25). Genes: MAM_03825 (A0A0B2WWS8)
  (7,8-dihydropterin-6-yl)methyl diphosphate + 4-aminobenzoate = 7,8-dihydropteroate + diphosphate [RHEA:19949]
  6-hydroxymethyl-7,8-dihydropterin + ATP = (7,8-dihydropterin-6-yl)methyl diphosphate + AMP + H(+) [RHEA:11412]
  7,8-dihydroneopterin = 6-hydroxymethyl-7,8-dihydropterin + glycolaldehyde [RHEA:10540]

Not placed at a step:
Other members. Genes: MAM_02423 (A0A0B2X2R5)
